Pathway: Lysine degradation - Sporothrix schenckii
KEGG pathway ssck00310
Organism: Sporothrix schenckii (Eukaryotes > Fungi > Ascomycetes > Sordariomycetes)
Projected from a reference pathway through KEGG orthologs, so not all of it need apply to this organism.
Class: Metabolism > Amino acid metabolism

Reactions:
5-Oxopentanoate <=> Glutarate. 5-Oxopentanoate + NAD+ + H2O <=> Glutarate + NADH + H+ (R02401, EC 1.2.1.20). Catalysed by succinate-semialdehyde dehydrogenase / glutarate-semialdehyde dehydrogenase: SPSK_09102, SPSK_00265.
Glutaryl-CoA => Crotonoyl-CoA. Glutaryl-CoA + Electron-transferring flavoprotein <=> Crotonoyl-CoA + Reduced electron-transferring flavoprotein + CO2 (R02488, EC 1.3.8.6). Catalysed by glutaryl-CoA dehydrogenase: SPSK_07375.
Crotonoyl-CoA => (S)-3-Hydroxybutanoyl-CoA. (S)-3-Hydroxybutanoyl-CoA <=> Crotonoyl-CoA + H2O (R03026, EC 4.2.1.17). Catalysed by enoyl-CoA hydratase: SPSK_09558.
Acetoacetyl-CoA => Acetyl-CoA. 2 Acetyl-CoA <=> CoA + Acetoacetyl-CoA (R00238, EC 2.3.1.9). Catalysed by acetyl-CoA C-acetyltransferase: SPSK_01748, SPSK_00811, SPSK_05258.
[Dihydrolipoyllysine-residue succinyltransferase] S-glutaryldihydrolipoyllysine => Glutaryl-CoA. Glutaryl-CoA + Enzyme N6-(dihydrolipoyl)lysine <=> CoA + [Dihydrolipoyllysine-residue succinyltransferase] S-glutaryldihydrolipoyllysine (R02571, EC 2.3.1.61). Catalysed by 2-oxoglutarate dehydrogenase E2 component (dihydrolipoamide succinyltransferase): SPSK_00516.
Enzyme N6-(dihydrolipoyl)lysine => Enzyme N6-(lipoyl)lysine. Enzyme N6-(dihydrolipoyl)lysine + NAD+ <=> Enzyme N6-(lipoyl)lysine + NADH + H+ (R07618, EC 1.8.1.4). Catalysed by dihydrolipoyl dehydrogenase: SPSK_00489.
L-Lysine <=> (3S)-3,6-Diaminohexanoate (R00461, EC 5.4.3.2). Catalysed by lysine 2,3-aminomutase: SPSK_02426.
L-Lysine => N6-(L-1,3-Dicarboxypropyl)-L-lysine. N6-(L-1,3-Dicarboxypropyl)-L-lysine + NAD+ + H2O <=> L-Lysine + 2-Oxoglutarate + NADH + H+ (R00715, EC 1.5.1.7). Catalysed by saccharopine dehydrogenase (NAD+, L-lysine forming): SPSK_03427.
N6-(L-1,3-Dicarboxypropyl)-L-lysine <=> L-2-Aminoadipate 6-semialdehyde. N6-(L-1,3-Dicarboxypropyl)-L-lysine + NADP+ + H2O <=> L-Glutamate + L-2-Aminoadipate 6-semialdehyde + NADPH + H+ (R02315, EC 1.5.1.10). Catalysed by saccharopine dehydrogenase (NADP+, L-glutamate forming): SPSK_03190.
L-Pipecolate => (S)-2,3,4,5-Tetrahydropyridine-2-carboxylate. L-Pipecolate + Oxygen <=> (S)-2,3,4,5-Tetrahydropyridine-2-carboxylate + Hydrogen peroxide (R02204, EC 1.5.3.7). Catalysed by sarcosine oxidase / L-pipecolate oxidase: SPSK_04256.
Protein lysine => Protein N6-methyl-L-lysine. Protein lysine + S-Adenosyl-L-methionine <=> Protein N6-methyl-L-lysine + S-Adenosyl-L-homocysteine (R03875, EC 2.1.1.354, 2.1.1.355, 2.1.1.359, 2.1.1.360). Catalysed by [histone H3]-lysine4 N-trimethyltransferase ASH1L: SPSK_05820; [histone H3]-lysine9 N-trimethyltransferase SUV39H: SPSK_07647; [histone H3]-lysine4 N-trimethyltransferase SETD1: SPSK_05816; [histone H3]-lysine79 N-trimethyltransferase: SPSK_07317; [histone H3]-lysine36 N-trimethyltransferase: SPSK_04901.
Protein N6-methyl-L-lysine => Protein N6,N6-dimethyl-L-lysine. S-Adenosyl-L-methionine + Protein N6-methyl-L-lysine <=> S-Adenosyl-L-homocysteine + Protein N6,N6-dimethyl-L-lysine (R04866, EC 2.1.1.354, 2.1.1.355, 2.1.1.359, 2.1.1.360, 2.1.1.362). Catalysed by [histone H3]-lysine4 N-trimethyltransferase ASH1L: SPSK_05820; [histone H3]-lysine9 N-trimethyltransferase SUV39H: SPSK_07647; [histone H3]-lysine4 N-trimethyltransferase SETD1: SPSK_05816; [histone H3]-lysine79 N-trimethyltransferase: SPSK_07317; [histone H4]-N-methyl-L-lysine20 N-methyltransferase: SPSK_07036; [histone H3]-lysine36 N-trimethyltransferase: SPSK_04901.
Protein N6,N6-dimethyl-L-lysine => Protein N6,N6,N6-trimethyl-L-lysine. S-Adenosyl-L-methionine + Protein N6,N6-dimethyl-L-lysine <=> S-Adenosyl-L-homocysteine + Protein N6,N6,N6-trimethyl-L-lysine (R04867, EC 2.1.1.354, 2.1.1.355, 2.1.1.359, 2.1.1.360). Catalysed by [histone H3]-lysine4 N-trimethyltransferase ASH1L: SPSK_05820; [histone H3]-lysine9 N-trimethyltransferase SUV39H: SPSK_07647; [histone H3]-lysine4 N-trimethyltransferase SETD1: SPSK_05816; [histone H3]-lysine79 N-trimethyltransferase: SPSK_07317; [histone H3]-lysine36 N-trimethyltransferase: SPSK_04901.
N6,N6,N6-Trimethyl-L-lysine => (3S)-3-Hydroxy-N6,N6,N6-trimethyl-L-lysine. N6,N6,N6-Trimethyl-L-lysine + 2-Oxoglutarate + Oxygen <=> (3S)-3-Hydroxy-N6,N6,N6-trimethyl-L-lysine + Succinate + CO2 (R03451, EC 1.14.11.8). Catalysed by trimethyllysine dioxygenase: SPSK_02400.
4-Trimethylammoniobutanal => 4-Trimethylammoniobutanoate. 4-Trimethylammoniobutanal + NAD+ + H2O <=> 4-Trimethylammoniobutanoate + NADH + H+ (R03283, EC 1.2.1.3). Catalysed by aldehyde dehydrogenase (NAD+): SPSK_05230, SPSK_06251, SPSK_00262, SPSK_00777, SPSK_07521.
